Porphyrin metabolism - Mizuhopecten yessoensis (Yesso scallop)
KEGG pathway myi00860
Organism: Mizuhopecten yessoensis (Yesso scallop) (Eukaryotes > Animals > other Protostomes > Mollusks)
Projected from a reference pathway through KEGG orthologs, so not all of it need apply to this organism.
Class: Metabolism > Metabolism of cofactors and vitamins

Heme biosynthesis, animals and fungi, glycine => heme (module M00868, complete in this genome):
1) Glycine => 5-Aminolevulinate. Succinyl-CoA + Glycine <=> 5-Aminolevulinate + CoA + CO2 (R00830, EC 2.3.1.37). Catalysed by 5-aminolevulinate synthase: 110452629.
2) 5-Aminolevulinate => Porphobilinogen. 2 5-Aminolevulinate <=> Porphobilinogen + 2 H2O (R00036, EC 4.2.1.24). Catalysed by porphobilinogen synthase: 110458627.
3) Porphobilinogen => Hydroxymethylbilane. 4 Porphobilinogen + H2O <=> Hydroxymethylbilane + 4 Ammonia (R00084, EC 2.5.1.61). Catalysed by hydroxymethylbilane synthase: 110459827.
4) Hydroxymethylbilane => Uroporphyrinogen III. Hydroxymethylbilane <=> Uroporphyrinogen III + H2O (R03165, EC 4.2.1.75). Catalysed by uroporphyrinogen-III synthase: 110449792.
5) Uroporphyrinogen III => Coproporphyrinogen III. Uroporphyrinogen III <=> Coproporphyrinogen III + 4 CO2 (R03197, EC 4.1.1.37). Catalysed by uroporphyrinogen decarboxylase: 110452530.
6) Coproporphyrinogen III => Protoporphyrinogen IX. Coproporphyrinogen III + Oxygen <=> Protoporphyrinogen IX + 2 CO2 + 2 H2O (R03220, EC 1.3.3.3). Catalysed by coproporphyrinogen III oxidase: 110453297.
7) Protoporphyrinogen IX => Protoporphyrin. Protoporphyrinogen IX + 3 Oxygen <=> Protoporphyrin + 3 Hydrogen peroxide (R03222, EC 1.3.3.4). Catalysed by protoporphyrinogen/coproporphyrinogen III oxidase: 110452239.
8) Protoporphyrin => Heme. Protoporphyrin + Fe2+ <=> Heme + 2 H+ (R00310, EC 4.98.1.1). Catalysed by protoporphyrin/coproporphyrin ferrochelatase: 110449109.

Heme biosynthesis, bacteria, glutamyl-tRNA => coproporphyrin III => heme (module M00926, partly present):
1) L-Glutamyl-tRNA(Glu) => (S)-4-Amino-5-oxopentanoate. Reaction R04109. No gene is listed for this step.
2) (S)-4-Amino-5-oxopentanoate => 5-Aminolevulinate. Reaction R02272. No gene is listed for this step.
3) 5-Aminolevulinate => Porphobilinogen. Reaction R00036 (110458627), as in step 2 of module M00868.
4) Porphobilinogen => Hydroxymethylbilane. Reaction R00084 (110459827), as in step 3 of module M00868.
5) Hydroxymethylbilane => Uroporphyrinogen III. Reaction R03165 (110449792), as in step 4 of module M00868.
6) Uroporphyrinogen III => Coproporphyrinogen III. Reaction R03197 (110452530), as in step 5 of module M00868.
7) Coproporphyrinogen III => Coproporphyrin III. Coproporphyrinogen III + 3 Oxygen <=> Coproporphyrin III + 3 Hydrogen peroxide (R04178, EC 1.3.3.15). Catalysed by protoporphyrinogen/coproporphyrinogen III oxidase: 110452239.
8) Coproporphyrin III => Fe-coproporphyrin III. Fe-coproporphyrin III + 2 H+ <=> Coproporphyrin III + Fe2+ (R11329, EC 4.99.1.9). Catalysed by protoporphyrin/coproporphyrin ferrochelatase: 110449109.
9) Fe-coproporphyrin III => Heme. Reaction R11522. No gene is listed for this step.

Further reactions:
- L-Glutamate => L-Glutamyl-tRNA(Glu). tRNA(Glu) + L-Glutamate + ATP <=> L-Glutamyl-tRNA(Glu) + Diphosphate + AMP (R05578, EC 6.1.1.17). Catalysed by glutamyl-tRNA synthetase: 110442991, 110449980; bifunctional glutamyl/prolyl-tRNA synthetase: 110441233.
- Cob(II)yrinate a,c diamide => Adenosyl cobyrinate a,c diamide. 2 ATP + 2 Cob(II)yrinate a,c diamide + [Reduced NADPH---hemoprotein reductase] <=> 2 Triphosphate + 2 Adenosyl cobyrinate a,c diamide + [Oxidized NADPH---hemoprotein reductase] (R12184, EC 2.5.1.17). Catalysed by cob(I)alamin adenosyltransferase: 110461368.
- Cob(I)yrinate a,c diamide => Adenosyl cobyrinate a,c diamide. Cob(I)yrinate a,c diamide + ATP <=> Adenosyl cobyrinate a,c diamide + Triphosphate (R05220, EC 2.5.1.17). Catalysed by cob(I)alamin adenosyltransferase: 110461368.
- Uroporphyrinogen I => Coproporphyrinogen I. Uroporphyrinogen I <=> Coproporphyrinogen I + 4 CO2 (R04972, EC 4.1.1.37). Catalysed by uroporphyrinogen decarboxylase: 110452530.
- Chlorophyll a => Chlorophyllide. Chlorophyll a + H2O <=> Chlorophyllide + Phytol (R05618, EC 3.1.1.14). Catalysed by chlorophyllase: 110462918.
- Chlorophyll b => Chlorophyllide b. Chlorophyll b + H2O <=> Chlorophyllide b + Phytol (R09068, EC 3.1.1.14). Catalysed by chlorophyllase: 110462918.
- Fe2+ => Fe3+. Oxygen + 4 Fe2+ + 4 H+ <=> 4 Fe3+ + 2 H2O (R00078, EC 1.16.3.1). Catalysed by ferritin heavy chain: 110451577, 110451578, 110451581, 110445723, 110446866, 110445592; hephaestin: 110462317; frataxin: 110447232.
- Biliverdin => Bilirubin. Bilirubin + NAD+ <=> Biliverdin + NADH + H+ (R02391, EC 1.3.1.24). Catalysed by biliverdin reductase: 110447723; biliverdin reductase / flavin reductase: 110448057.
- Bilirubin => Bilirubin beta-diglucuronide. 2 UDP-glucuronate + Bilirubin <=> 2 UDP + Bilirubin beta-diglucuronide (R02389, EC 2.4.1.17). Catalysed by glucuronosyltransferase: 110459832, 110455290, 110455291.
- Bilirubin beta-diglucuronide => D-Urobilinogen. Bilirubin beta-diglucuronide + 2 H2O + 3 Reduced acceptor <=> D-Urobilinogen + 2 D-Glucuronate + 3 Acceptor (R04979, EC 3.2.1.31). Catalysed by beta-glucuronidase: 110453327, 110464057.
- Biliverdin => Bilirubin. Bilirubin + NADP+ <=> Biliverdin + NADPH + H+ (R02393, EC 1.3.1.24). Catalysed by biliverdin reductase: 110447723; biliverdin reductase / flavin reductase: 110448057.
- Heme => Cytochrome c. Cytochrome c <=> Apocytochrome c + Heme (R02480, EC 4.4.1.17). Catalysed by cytochrome c heme-lyase: 110466583.
- Heme => Heme O. Heme + H2O + trans,trans-Farnesyl diphosphate <=> Heme O + Diphosphate (R07411, EC 2.5.1.141). Catalysed by heme o synthase: 110456184, 110444327.
- Heme O => Heme A. Heme O + H2O + 2 Acceptor <=> Heme A + 2 Reduced acceptor (R07412, EC 1.17.99.9). Catalysed by heme a synthase: 110447338.
- Cob(I)alamin => Cobamide coenzyme. ATP + Cob(I)alamin <=> Triphosphate + Cobamide coenzyme (R01492, EC 2.5.1.17). Catalysed by cob(I)alamin adenosyltransferase: 110461368.
- Cobinamide => Adenosyl cobinamide. ATP + Cobinamide <=> Triphosphate + Adenosyl cobinamide (R07268, EC 2.5.1.17). Catalysed by cob(I)alamin adenosyltransferase: 110461368.

Modules complete in this genome:
- Heme biosynthesis, animals and fungi, glycine => heme (M00868)
